ALOX12B: predicted functional interactions
Reactome functional interaction network. Organism: Homo sapiens.

ALOX12B has a predicted functional interaction (classifier score) with ALOXE3 (0.96).